Pentose and glucuronate interconversions in Bacteroides fluxus YIT 12057
Subsystem of AGORA2 Bacteroides fluxus YIT 12057, a genome-scale metabolic model of Bacteroides fluxus YIT 12057, version 2.01. It holds 15 reactions and 25 genes.

1. arabinose-5-phosphate isomerase (A5PISO), EC 5.3.1.13
   D-ribulose 5-phosphate(2-) ⇌ D-Arabinose 5-phosphate  (cytosol)
   Genes: g.3281.peg.3346 or (g.3281.peg.1356 or g.3281.peg.554)
   MetaNetX MNXR300

2. L-arabinose isomerase (ARAI), EC 5.3.1.4
   L-arabinose ⇌ L-Ribulose  (cytosol)
   Genes: g.3281.peg.3125
   MetaNetX MNXR5440

3. D ribose aldose ketose isomerase (DRIBI)
   D-ribose ⇌ D-ribulose  (cytosol)
   Genes: g.3281.peg.2694
   MetaNetX MNXR71594

4. glucuronate isomerase (D-glucuronate) (GUI1), EC 5.3.1.12
   D-glucuronate ⇌ D-Fructuronate  (cytosol)
   Genes: g.3281.peg.1715
   MetaNetX MNXR2849

5. Mannonate oxidoreductase (MANAO), EC 1.1.1.57
   D-Mannonate + NAD+ ⇌ D-Fructuronate + H+ + NADH  (cytosol)
   Genes: g.3281.peg.3207
   MetaNetX MNXR3421

6. glucuronate isomerase (D-galacturonate) (GUI2), EC 5.3.1.12
   D-Galacturonate ⇌ D-Tagaturonate  (cytosol)
   Genes: g.3281.peg.1715
   MetaNetX MNXR84894

7. tagaturonate reductase (TAGURr), EC 1.1.1.58
   D-Altronate + NAD+ ⇌ H+ + NADH + D-Tagaturonate  (cytosol)
   Genes: g.3281.peg.1421
   MetaNetX MNXR4977

8. lacaldehyde reductase (R-propane-1,2-diol forming) (LCARR), EC 1.1.1.77
   H+ + (R)-lactaldehyde + NADH ⇌ (R)-propane-1,2-diol + NAD+  (cytosol)
   Genes: g.3281.peg.3449
   MetaNetX MNXR30684

9. D-mannonate hydrolyase (MNNH), EC 4.2.1.8
   D-Mannonate → 2-Dehydro-3-deoxy-D-gluconate + H2O  (cytosol)
   Genes: g.3281.peg.3142
   MetaNetX MNXR3617

10. 2-dehydro-3-deoxygluconokinase (DDGLK), EC 2.7.1.178, 2.7.1.45
   2-Dehydro-3-deoxy-D-gluconate + ATP → 2-Dehydro-3-deoxy-D-gluconate 6-phosphate + ADP + H+  (cytosol)
   Genes: 763034.3.peg.911

11. L-ribulose-5-phosphate 3-epimerase (RB5PE), EC 5.1.3.22, 5.-.-.-
   L-Ribulose 5-phosphate ⇌ L-Xylulose 5-phosphate  (cytosol)
   Genes: 763034.3.173_38.peg
   MetaNetX MNXR5347

12. L-ribulose-phosphate 4-epimerase (RBP4E), EC 5.1.3.4
   L-Ribulose 5-phosphate ⇌ D-xylulose 5-phosphate(2-)  (cytosol)
   Genes: g.3281.peg.1340 or g.3281.peg.2877
   MetaNetX MNXR4588

13. Rhamnulokinase (RMK2), EC 2.7.1.5
   ATP + L-xylulose ⇌ ADP + H+ + L-Xylulose 1-phosphate  (cytosol)
   Genes: g.3281.peg.2061
   MetaNetX MNXR73818

14. UDPglucoseNAD+ oxidoreductase (UDPGDr), EC 1.1.1.22
   H2O + 2 NAD+ + UDPglucose ⇌ 3 H+ + 2 NADH + UDP-D-glucuronate  (cytosol)
   Genes: g.3281.peg.2800 or g.3281.peg.1541 or g.3281.peg.24 or g.3281.peg.550 or g.3281.peg.2970 or g.3281.peg.1765 or g.3281.peg.1131 or g.3281.peg.3583
   MetaNetX MNXR70030

15. xylose isomerase (XYLI1), EC 5.3.1.5
   aldehydo-D-xylose ⇌ D-xylulose  (cytosol)
   Genes: g.3281.peg.1309 or g.3281.peg.1586
   MetaNetX MNXR93714

Genes: g.3281.peg.3346, g.3281.peg.1356, g.3281.peg.554, g.3281.peg.3125, 763034.3.peg.911, g.3281.peg.2694, g.3281.peg.1715, g.3281.peg.3449, g.3281.peg.3207, g.3281.peg.3142, 763034.3.173_38.peg, g.3281.peg.1340, g.3281.peg.2877, g.3281.peg.2061, g.3281.peg.1421, g.3281.peg.2800, g.3281.peg.1541, g.3281.peg.24, g.3281.peg.550, g.3281.peg.2970, g.3281.peg.1765, g.3281.peg.1131, g.3281.peg.3583, g.3281.peg.1309, g.3281.peg.1586